FMN biosynthesis in Ciona savignyi

Class: Cofactor biosynthesis. Proteins placed by automatic annotation (unreviewed entries).

Sub-pathway: FMN from riboflavin (ATP route)
Step 1 of 1: riboflavin kinase (EC 2.7.1.26). Genes: ENSCSAVG00000009862.1 (H2ZGQ1)
  riboflavin + ATP = FMN + ADP + H(+) [RHEA:14357]
